# CDC42EP3
Organism: Homo sapiens
Evidence: text mining, prediction, high-throughput screens or automatic expansion of pathway diagrams; not curated as such by hand
Identifier: Q9UKI2
Protein name: Cdc42 effector protein 3

Text-mined or predicted regulation:
EGF (Pro-epidermal growth factor) acts on CDC42EP3 [BEL-Large-Corpus; PMID 17081983]
TP73 (Tumor protein p73) regulates transcription of CDC42EP3 [HTRIdb, ReMap, DoRothEA confidence D; PMID 21245298]
Transcription factors without a cited paper, each regulates transcription of CDC42EP3: ATF2, BATF, BCL11A, BCL6, CREM, DUX4, E2F7, EBF1, ELF3, EOMES, FLI1, FOXM1, FOXP1, HMGN3, IRF1, IRF4, KLF6, LYL1, MEIS1, MYCN, MYOD1, NANOG, NFATC1, NFIC, PBX3, POU2F2, RBPJ, REST, RUNX1, RUNX2, RUNX3, SMAD3, SMAD4, SOX10, SOX9, SP1, SPIB, TCF12, TEAD4, TP63, ZNF589 [ReMap, DoRothEA confidence D]; CTCF, E2F1, E2F4, EGR1, ESR1, FOS, FOXA1, GATA2, PRDM14, TAL1, TFAP2C, VDR [PAZAR, DoRothEA confidence D]; ERG, MEF2A [ARACNe-GTEx, ReMap, DoRothEA confidence C]; ETS1 [ARACNe-GTEx, PAZAR, ReMap, DoRothEA confidence B]; GATA3 [JASPAR, PAZAR, ReMap, DoRothEA confidence B]; MITF [ARACNe-GTEx, PAZAR, DoRothEA confidence D]; SPI1, STAT1, TP53 [PAZAR, ReMap, DoRothEA confidence B]
Phosphorylation at Ser100 by EGF [BEL-Large-Corpus; PMID 17081983]